# Solute transport > primary active transport > P-type ATPase superfamily > P4 family > phospholipid flippase complex > regulatory component ALIS

Organism: Petunia axillaris
Source: MapMan bin assignment (PLAZA 5.0)

Genes assigned to this bin (4):
Peaxi162Scf00294g00616 Peaxi162Scf00045g02432 Peaxi162Scf00452g00223 Peaxi162Scf00015g00243

Identifier: 24.1.2.4.1.2
Parent bin: Solute transport > primary active transport > P-type ATPase superfamily > P4 family > phospholipid flippase complex
